MapMan bin: Amino acid metabolism > biosynthesis > aspartate family > aspartate-derived amino acids > threonine > threonine synthase
Species: Micromonas commoda
Database: MapMan bin assignment (PLAZA 5.0)
Identifier: 4.1.2.2.7.1
Parent bin: Amino acid metabolism > biosynthesis > aspartate family > aspartate-derived amino acids > threonine

Genes assigned to this bin (1):
- MCO14G156
